A KEGG organism pathway
Organism: Formosa sp. Hel1_33_131 (Prokaryotes > Bacteria > Bacteroidota > Formosa)
Genes are placed on KEGG's reference pathway by orthology. The organism may not use every step.

Reactions
  L-Selenocysteine => L-Alanine + Hydrogen selenide. L-Selenocysteine + Reduced acceptor <=> Hydrogen selenide + L-Alanine + Acceptor (R03599, EC 4.4.1.16). Catalysed by cysteine desulfurase / selenocysteine lyase: FORMB_15700.
  Selenate => Adenylyl selenate. ATP + Selenate <=> Diphosphate + Adenylyl selenate (R04929, EC 2.7.7.4). Catalysed by sulfate adenylyltransferase subunit 1: FORMB_15990; sulfate adenylyltransferase subunit 2: FORMB_15980.
  L-Selenocystathionine => Selenohomocysteine. L-Selenocystathionine + H2O <=> Selenohomocysteine + Ammonia + Pyruvate (R04941, EC 4.4.1.13). Catalysed by cysteine-S-conjugate beta-lyase: FORMB_01120.
  Selenohomocysteine => L-Selenomethionine. Selenohomocysteine + 5-Methyltetrahydropteroyltri-L-glutamate <=> L-Selenomethionine + Tetrahydropteroyltri-L-glutamate (R09365, EC 2.1.1.13). Catalysed by 5-methyltetrahydrofolate--homocysteine methyltransferase: FORMB_16040, FORMB_16050.
  L-Selenomethionine => Methaneselenol. L-Selenomethionine + H2O <=> Methaneselenol + Ammonia + 2-Oxobutanoate (R04770, EC 4.4.1.11). Catalysed by methionine-gamma-lyase: FORMB_01270.
  L-Selenomethionine => Selenomethionyl-tRNA(Met). ATP + L-Selenomethionine + tRNA(Met) <=> AMP + Diphosphate + Selenomethionyl-tRNA(Met) (R04773, EC 6.1.1.10). Catalysed by methionyl-tRNA synthetase: FORMB_19950.
  Selenite => Hydrogen selenide. Hydrogen selenide + 3 NADP+ + 3 H2O <=> Selenite + 3 NADPH + 5 H+ (R03596, EC 1.8.1.9). Catalysed by thioredoxin reductase (NADPH): FORMB_01440, FORMB_16030, FORMB_19610.
  Methylselenic acid => Methaneselenol. 2 NADPH + 2 H+ + Methylselenic acid <=> 2 NADP+ + 2 H2O + Methaneselenol (R09372, EC 1.8.1.9). Catalysed by thioredoxin reductase (NADPH): FORMB_01440, FORMB_16030, FORMB_19610.

The pathway described above: Selenocompound metabolism - Formosa sp. Hel1_33_131
KEGG pathway for00450
Class: Metabolism > Metabolism of other amino acids
